One subsystem of Lactobacillus namurensis DSM 19117 (Tjmoutinho/Lactobacillus), a genome-scale metabolic model of Levilactobacillus namurensis DSM 19117: 3 reactions.
The model file names no subsystems; reactions are grouped by the subsystem or pathway that their identifiers have in BiGG, VMH, KEGG or MetaCyc, so a group may be only a fragment of its pathway.

- L-2-Amino-6-oxopimelate => H2O + H+ + tetrahydrodipicolinate in the cytosol. rxn03012 (EC 3.5.99.-), no gene assigned.
- ATP + meso-2,6-Diaminopimelate + UDP-N-acetylmuramoyl-L-alanyl-D-glutamate => ADP + Phosphate + H+ + UDP-N-acetylmuramoyl-L-alanyl-D-gamma-glutamyl-meso-2-6-diaminopimelate in the cytosol. UDP-N-acetylmuramoyl-L-alanyl-D-glutamate:(L)-meso-2,6-diaminoheptanedioate gamma-ligase (ADP-forming) (EC 6.3.2.13), no gene assigned.
- ATP + Ala-Ala + UDP-N-acetylmuramoyl-L-alanyl-D-gamma-glutamyl-meso-2-6-diaminopimelate => ADP + Phosphate + H+ + UDP-N-acetylmuramoyl-L-alanyl-D-glutamyl-6-carboxy-L-lysyl-D-alanyl- D-alanine in the cytosol. UDP-N-acetylmuramoyl-L-alanyl-D-glutamyl-meso-2,6-diaminoheptanedioate:D-alanyl-D-alanine ligase(ADP-forming) (EC 6.3.2.10, 6.3.2.15), no gene assigned.

Subsystem: Lysine biosynthesis